One subsystem of AGORA2 Bordetella hinzii F582, a genome-scale metabolic model of Bordetella hinzii F582, version 2.01: 3 reactions and 8 genes.

reaction | equation | compartment | EC | gene rule | PMID
Superoxide Dismutase | 2 H+ + 2 superoxide → Hydrogen peroxide + O2 | cytosol | 1.15.1.1 | Bordetella_hinzii_F582__.RAST.CDS.2009 or Bordetella_hinzii_F582__.RAST.CDS.2814 or Bordetella_hinzii_F582__.RAST.CDS.1373 | -
hydrogen peroxide reductase (thioredoxin) | Hydrogen peroxide + Reduced thioredoxin → 2 H2O + Oxidized thioredoxin | cytosol | 1.11.1.7 | Bordetella_hinzii_F582__.RAST.CDS.2141 or Bordetella_hinzii_F582__.RAST.CDS.3463 or Bordetella_hinzii_F582__.RAST.CDS.998 | -
Hydrogen-Peroxide:Hydrogen-Peroxide Oxidoreductase Ec:1.11.1.6 | 2 Hydrogen peroxide → 2 H2O + O2 | cytosol | 1.11.1.6 | Bordetella_hinzii_F582__.RAST.CDS.4588 or Bordetella_hinzii_F582__.RAST.CDS.881 | -

Subsystem: ROS detoxification